NAD Metabolism in Anaerococcus pacaensis 9403502
Subsystem of EMBL GEMs Anaerococcus pacaensis 9403502, a genome-scale metabolic model of Anaerococcus pacaensis 9403502. It holds 3 reactions and 3 genes.
The model file names no subsystems; reactions are grouped by the subsystem or pathway that their identifiers have in BiGG, VMH, KEGG or MetaCyc, so a group may be only a fragment of its pathway.

1. Nicotinate-mononucleotide adenylyltransferase, EC 6.3.5.1
   ATP + Deamino-NAD+ + L-Glutamine + H2O → AMP + L-Glutamate + H+ + NAD+ + Diphosphate  (cytosol)
   Genes: WP_019192754.1 or WP_040237063.1

2. Nicotinamide ribonucleotide phosphohydrolase, EC 3.1.3.5
   H2O + NMN → Phosphate + N Ribosylnicotinamide C11H15N2O5  (cytosol)

3. Purine nucleoside phosphorylase, EC 2.4.2.1
   Phosphate + N Ribosylnicotinamide C11H15N2O5 ⇌ H+ + Nicotinamide + Alpha-D-Ribose 1-phosphate  (cytosol)
   Genes: WP_019191548.1